Lonp1
Organism: Mus musculus (translated from human by orthology)
Evidence: text mining, prediction, high-throughput screens or automatic expansion of pathway diagrams; not curated as such by hand
Identifier: Q8CGK3
Protein name: Lon protease homolog, mitochondrial

Text-mined or predicted regulation:
Stat1 induces transcription of Lonp1 [TFactS, DoRothEA confidence D; PMID 10068671]
Stat5b (Signal transducer and activator of transcription 5B) induces transcription of Lonp1 [TFactS, DoRothEA confidence D; PMID 15528381]
Transcription factors without a cited paper, each regulates transcription of Lonp1: Atf3, Max, Myc, Usf1 [ENCODE-proximal]; Atf4, Bcl11a, Elf1, Klf13, Mynn, Nfkb1, Nr1h2, Smad1, Smad5, Tcf3, Zeb1 [ReMap, DoRothEA confidence D]; Cebpa, Ctcf, Egr1, Ets1, Fos, Foxp1, Tfap2c, Vdr [PAZAR, DoRothEA confidence D]; Cebpd, Snai2 [JASPAR, ReMap, DoRothEA confidence C]; E2f4 [ARACNe-GTEx, PAZAR, DoRothEA confidence D]; Elk1 [ARACNe-GTEx, ReMap, DoRothEA confidence C]; Mitf [HOCOMOCO, PAZAR, DoRothEA confidence C]; Pax5 [HOCOMOCO, ReMap, DoRothEA confidence C]; Usf2 [ENCODE-proximal, ReMap, DoRothEA confidence D]